Organism: Haemophilus haemolyticus M19501
Category: Metabolite Pathway / Metabolic
Propagated by homology from SMP0001033

Summary:
Fatty acid oxidation is also known as beta-oxidation. Fatty acids are an important energy source because they are anhydrous and can be reduced. Fatty acids are good sources of energy as they yield more energy than carbohydrates. The fatty acid oxidation pathway degrades fatty acids into acetyl-CoA under anaerobic and aerobic conditions. Enzymes of this pathway can process short and long chain fatty acids. The first step in the pathway is the conversion of acyl-CoA to enoyl-CoA. The pathway continues in a cycle, each turn removing two carbon atoms from the input acyl-CoA to produce acetyl-CoA. Each turn also produces NADH.

Proteins:
Long-chain-fatty-acid--CoA ligase; 3-oxoacyl-[acyl-carrier-protein] synthase 1

Genes in the diagram:
menB, fadD, fabB, GG9_1452

Compounds and other labels in the diagram:
3-Hydroxybutyryl-CoA; Acetoacetyl-CoA; Acetyl-CoA; Adenosine monophosphate; Adenosine triphosphate; an oxidized electron-transfer flavoprotein ; Butyric acid; Butyryl-CoA; Coenzyme A; Crotonoyl-CoA; Hydrogen Ion; NAD; NADH; Reduced electron-transfer flavoprotein; Water

Reactions among these elements:
1. Butyryl-CoA + an oxidized electron-transfer flavoprotein  + Hydrogen Ion => Crotonoyl-CoA + Reduced electron-transfer flavoprotein

Pathway: Fatty Acid Oxidation (Butanoate) (SMP0373103)